Pathway: isovaleric acidemia pathway
Species: Heterocephalus glaber
Database: Rat Genome Database Pathway Ontology annotations
Description: A rare autosomal condition resulting from an impaired amino acid metabolism.
Identifier: PW:0001874
Synonyms: isovaleric acid CoA dehydrogenase deficiency pathway; isovaleric acidemia disease pathway; isovaleric aciduria pathway; isovaleryl-CoA dehydrogenase deficiency pathway
Parent terms: is a inborn error of amino acid metabolism pathway
Evidence codes: ISO sequence orthology

Genes annotated directly: ISO from SMPDB (28):
Abat Acaa2 Acad8 Acadm Acads Acadsb Acat1 Aldh2 Aldh6a1 Auh Bcat1 Bckdha Bckdhb Dbt Dld Echs1 Hibadh Hibch Hmgcl Hmgcs2 Hsd17b10 Mccc1 Mccc2 Mcee Mmut
Oxct1 Pcca Pccb
